Malonyl-CoA biosynthesis in Anopheles epiroticus

Class: Lipid metabolism. Proteins placed by automatic annotation (unreviewed entries).

Sub-pathway: malonyl-CoA from acetyl-CoA
Step 1 of 1: biotin carboxylase (EC 6.3.4.14); acetyl-CoA carboxylase (EC 6.4.1.2). Genes: AEPI004643 (A0A182PCI8)
  N(6)-biotinyl-L-lysyl-[protein] + hydrogencarbonate + ATP = N(6)-carboxybiotinyl-L-lysyl-[protein] + ADP + phosphate + H(+) [RHEA:13501]
  hydrogencarbonate + acetyl-CoA + ATP = malonyl-CoA + ADP + phosphate + H(+) [RHEA:11308]
